Cell cycle organisation > mitosis and meiosis > chromosome segregation > microtubule destabilizing motor protein (Kinesin-13)
Brassica oleracea, MapMan bin assignment (PLAZA 5.0)

Identifier: 13.3.2.4
Parent bin: Cell cycle organisation > mitosis and meiosis > chromosome segregation

Genes assigned to this bin (5):
BolC1t04742H, BolC1t04788H, BolC5t33789H, BolC6t36151H, BolC7t45275H
